Organism: Zhongshania aliphaticivorans. Proteins placed by automatic annotation (unreviewed entries).

Sub-pathway: L-cysteine from L-serine
Step 1 of 2: serine O-acetyltransferase (EC 2.3.1.30). Genes: cysE_1 (IHBHHGIJ_00460, A0A5S9MZC1), cysE_2 (IHBHHGIJ_02157, A0A5S9NL84)
  L-serine + acetyl-CoA = O-acetyl-L-serine + CoA [RHEA:24560]
Step 2 of 2: cysteine synthase (EC 2.5.1.47). Genes: cysK_1 (IHBHHGIJ_01492, A0A5S9NFG7), cysM (IHBHHGIJ_01289, A0A5S9Q9Z5)
  O-acetyl-L-serine + hydrogen sulfide = L-cysteine + acetate [RHEA:14829]

Pathway: L-cysteine biosynthesis (amino-acid biosynthesis) in Zhongshania aliphaticivorans.
